MapMan bin: Protein modification > lipidation > glycophosphatidylinositol (GPI) anchor addition > GPI pre-assembly > GPI N-acetylglucosamine transferase complex
Species: Micromonas commoda
Database: MapMan bin assignment (PLAZA 5.0)
Identifier: 18.3.4.1.1
Parent bin: Protein modification > lipidation > glycophosphatidylinositol (GPI) anchor addition > GPI pre-assembly
Child terms with annotated genes: Protein modification > lipidation > glycophosphatidylinositol (GPI) anchor addition > GPI pre-assembly > GPI N-acetylglucosamine transferase complex > component PIG-A (1); Protein modification > lipidation > glycophosphatidylinositol (GPI) anchor addition > GPI pre-assembly > GPI N-acetylglucosamine transferase complex > component PIG-C (1); Protein modification > lipidation > glycophosphatidylinositol (GPI) anchor addition > GPI pre-assembly > GPI N-acetylglucosamine transferase complex > component PIG-P (1); Protein modification > lipidation > glycophosphatidylinositol (GPI) anchor addition > GPI pre-assembly > GPI N-acetylglucosamine transferase complex > component PIG-Y (1)

Protein modification > lipidation > glycophosphatidylinositol (GPI) anchor addition > GPI pre-assembly > GPI N-acetylglucosamine transferase complex > component PIG-A (1):
- MCO11G325

Protein modification > lipidation > glycophosphatidylinositol (GPI) anchor addition > GPI pre-assembly > GPI N-acetylglucosamine transferase complex > component PIG-C (1):
MCO15G034

Protein modification > lipidation > glycophosphatidylinositol (GPI) anchor addition > GPI pre-assembly > GPI N-acetylglucosamine transferase complex > component PIG-P (1):
- MCO05G667

Protein modification > lipidation > glycophosphatidylinositol (GPI) anchor addition > GPI pre-assembly > GPI N-acetylglucosamine transferase complex > component PIG-Y (1):
MCO09G329
